Pathway: Starch and sucrose metabolism - Obesumbacterium proteus
KEGG pathway opo00500
Organism: Obesumbacterium proteus (Prokaryotes > Bacteria > Enterobacteria > Obesumbacterium)
Derived from the reference map by orthology, which does not show that the pathway is active here.
Class: Metabolism > Carbohydrate metabolism

Glycogen biosynthesis, glucose-1P => glycogen/starch (module M00854, complete in this genome)
1. D-Glucose 1-phosphate => UDP-glucose. UTP + D-Glucose 1-phosphate <=> Diphosphate + UDP-glucose (R00289, EC 2.7.7.9). Catalysed by UTP--glucose-1-phosphate uridylyltransferase: DSM2777_10180.
2. UDP-glucose => Amylose. Reaction R00292. No gene is listed for this step.
3. From the substrate of step 1: D-Glucose 1-phosphate => ADP-glucose. ATP + D-Glucose 1-phosphate <=> Diphosphate + ADP-glucose (R00948, EC 2.7.7.27). Catalysed by glucose-1-phosphate adenylyltransferase: glgC (DSM2777_04680).
4. ADP-glucose => Amylose. ADP-glucose + Amylose <=> ADP + Amylose (R02421, EC 2.4.1.21). Catalysed by starch synthase: glgA (DSM2777_04675).
5. Amylose <=> Starch (R02110, EC 2.4.1.18). Catalysed by 1,4-alpha-glucan branching enzyme: DSM2777_04690.

Glycogen degradation, glycogen => glucose-6P (module M00855, partly present)
1. Starch => D-Glucose 1-phosphate. Starch + Orthophosphate <=> Amylose + D-Glucose 1-phosphate (R02111, EC 2.4.1.1). Catalysed by glycogen phosphorylase: DSM2777_04670, DSM2777_04700; 4-alpha-glucanotransferase: malQ (DSM2777_04695).
2. D-Glucose 1-phosphate <=> D-Glucose 6-phosphate (R08639, EC 5.4.2.2). Catalysed by phosphoglucomutase: DSM2777_11845.

Further reactions
D-Glucose => D-Glucose 6-phosphate. ATP + D-Glucose <=> ADP + D-Glucose 6-phosphate (R00299, EC 2.7.1.2). Catalysed by glucokinase: glk (DSM2777_12655).
D-Glucose 6-phosphate <=> D-Fructose 6-phosphate (R00771, EC 5.3.1.9). Catalysed by glucose-6-phosphate isomerase: pgi (DSM2777_01530).
alpha,alpha'-Trehalose 6-phosphate => D-Glucose + D-Glucose 6-phosphate. H2O + alpha,alpha'-Trehalose 6-phosphate <=> D-Glucose + D-Glucose 6-phosphate (R00837, EC 3.2.1.93). Catalysed by trehalose-6-phosphate hydrolase: DSM2777_05825.
alpha,alpha-Trehalose => alpha,alpha'-Trehalose 6-phosphate. alpha,alpha-Trehalose + Protein N(pi)-phospho-L-histidine <=> alpha,alpha'-Trehalose 6-phosphate + Protein histidine (R02780, EC 2.7.1.201). Catalysed by sugar PTS system EIIA component: DSM2777_12480; trehalose PTS system EIIBC or EIIBCA component: DSM2777_05820.
Cellobiose => D-Glucose. Cellobiose + H2O <=> 2 D-Glucose (R00306, EC 3.2.1.21). Catalysed by beta-glucosidase: DSM2777_17965.
Cellobiose => 6-Phospho-beta-D-glucosyl-(1,4)-D-glucose. Protein N(pi)-phospho-L-histidine + Cellobiose <=> Protein histidine + 6-Phospho-beta-D-glucosyl-(1,4)-D-glucose (R11172, EC 2.7.1.205). Catalysed by cellobiose PTS system EIIA component: DSM2777_04020, DSM2777_15775; cellobiose PTS system EIIB component: DSM2777_04010, DSM2777_15780; cellobiose PTS system EIIC component: DSM2777_04015, DSM2777_15795.
6-Phospho-beta-D-glucosyl-(1,4)-D-glucose => D-Glucose 6-phosphate + D-Glucose. 6-Phospho-beta-D-glucosyl-(1,4)-D-glucose + H2O <=> D-Glucose + D-Glucose 6-phosphate (R00839, EC 3.2.1.86). Catalysed by 6-phospho-beta-glucosidase: DSM2777_04030, DSM2777_04950; 6-phospho-beta-glucosidase: DSM2777_05570, DSM2777_06250, DSM2777_17990.
Cellodextrin => Cellobiose + D-Glucose. Cellodextrin + (n-2) H2O <=> (n-2) D-Glucose + Cellobiose (R02887, EC 3.2.1.21). Catalysed by beta-glucosidase: DSM2777_17965.
Starch <=> Dextrin + Maltose (R02112, EC 3.2.1.1). Catalysed by alpha-amylase: DSM2777_14090.
Maltose => D-Glucose. Maltose + H2O <=> 2 D-Glucose (R00028, EC 3.2.1.20). Catalysed by alpha-glucosidase: DSM2777_08440, DSM2777_17950.
Maltose => Maltose 6'-phosphate. Protein N(pi)-phospho-L-histidine + Maltose <=> Protein histidine + Maltose 6'-phosphate (R04111, EC 2.7.1.208). Catalysed by alpha-glucoside PTS system EIICB component: DSM2777_08210; sugar PTS system EIIA component: DSM2777_12480; maltose/glucose PTS system EIICB component: DSM2777_16280, DSM2777_20975.
Maltose => D-Glucose + Amylose. Amylose + n D-Glucose <=> n Maltose (R05196, EC 2.4.1.25). Catalysed by 4-alpha-glucanotransferase: malQ.
Maltodextrin => Maltose. Maltodextrin + H2O <=> Maltose (R11262, EC 3.2.1.1). Catalysed by alpha-amylase: DSM2777_14090.
Sucrose => D-Glucose + D-Fructose. Sucrose + H2O <=> D-Fructose + D-Glucose (R00801, EC 3.2.1.20). Catalysed by alpha-glucosidase: DSM2777_08440, DSM2777_17950.
D-Fructose => D-Fructose 6-phosphate. ATP + D-Fructose <=> ADP + D-Fructose 6-phosphate (R00760, EC 2.7.1.4). Catalysed by fructokinase: DSM2777_19215.
UDP-glucose => Cellulose. UDP-glucose + Cellulose <=> UDP + Cellulose (R02889, EC 2.4.1.12). Catalysed by cellulose synthase (UDP-forming): bcsA (DSM2777_04220).
beta-D-Glucoside => D-Glucose. beta-D-Glucoside + H2O <=> D-Glucose + ROH (R03527, EC 3.2.1.21). Catalysed by beta-glucosidase: DSM2777_17965.

Modules complete in this genome
Glycogen biosynthesis, glucose-1P => glycogen/starch (M00854)
